A KEGG organism pathway
Organism: Enterococcus gallinarum (Prokaryotes > Bacteria > Bacilli > Enterococcus)
The steps and any description are KEGG's general ones. This genome's genes are matched to them by orthology.

[Reactions]
  Cephalosporin C => Deacetylcephalosporin C. Cephalosporin C + H2O <=> Deacetylcephalosporin C + Acetate (R03062, EC 3.1.1.41). Catalysed by cephalosporin-C deacetylase: AL523_06855.
  Penicillin => Penicilloic acid. Penicillin + H2O <=> Penicilloic acid (R06363, EC 3.5.2.6). Catalysed by beta-lactamase class A: AL523_09725.

Name of this pathway: Penicillin and cephalosporin biosynthesis - Enterococcus gallinarum
KEGG pathway ega00311
Class: Metabolism > Biosynthesis of other secondary metabolites
